MapMan bin: Chromatin organisation > DNA methylation > RNA-directed DNA methylation (RdDM) pathway > de novo DNA methylase (DRM)
Species: Tarenaya hassleriana
Database: MapMan bin assignment (PLAZA 5.0)
Identifier: 12.5.1.11
Parent bin: Chromatin organisation > DNA methylation > RNA-directed DNA methylation (RdDM) pathway

Genes assigned to this bin (1):
- THA.LOC104821084
